MapMan bin: Coenzyme metabolism > tetrapyrrol biosynthesis > 5-aminolevulinic acid formation > glutamyl-tRNA reductase regulation > regulatory factor (FLU)
Species: Oryza sativa Kitaake
Database: MapMan bin assignment (PLAZA 5.0)
Identifier: 7.12.1.3.1
Parent bin: Coenzyme metabolism > tetrapyrrol biosynthesis > 5-aminolevulinic acid formation > glutamyl-tRNA reductase regulation

Genes assigned to this bin (2):
- OsKitaake01g183800
- OsKitaake02g225400
